Pathway: Sulfur metabolism - Globicatella sanguinis
KEGG pathway gsg00920
Organism: Globicatella sanguinis (Prokaryotes > Bacteria > Bacilli > Globicatella)
Genes are placed on KEGG's reference pathway by orthology. The organism may not use every step.
Only part of this genome's gene assignments is listed here.
Class: Metabolism > Energy metabolism

[Cysteine biosynthesis, serine => cysteine (module M00021, complete in this genome)]
1. L-Serine => O-Acetyl-L-serine. L-Serine + Acetyl-CoA <=> O-Acetyl-L-serine + CoA (R00586, EC 2.3.1.30). Catalysed by serine O-acetyltransferase: cysE (CYJ72_001720).
2. O-Acetyl-L-serine + Hydrogen sulfide => L-Cysteine. O-Acetyl-L-serine + Hydrogen sulfide <=> L-Cysteine + Acetate (R00897, EC 2.5.1.47). Catalysed by cysteine synthase: cysK (CYJ72_001725).

[Modules complete in this genome]
- Cysteine biosynthesis, serine => cysteine (M00021)
